# Degradation of flavonoids - Halotalea alkalilenta
KEGG pathway haa00946
Organism: Halotalea alkalilenta (Prokaryotes > Bacteria > other Gammaproteobacteria > Halotalea)
Projected from a reference pathway through KEGG orthologs, so not all of it need apply to this organism.
Only part of this genome's gene assignments is listed here.
Class: Metabolism > Biosynthesis of other secondary metabolites

Flavonoids are polyphenolic compounds with the C6-C3-C6 skeleton structure. Natural flavonoids, including their O-glycoside and C-glycoside forms, are synthesized as plant secondary metabolites and thus ubiquitously found in foods of plant origin. Because of the potential health benefits of dietary flavonoids, there has been much interest in characterizing the involvement of gut microbiome and identifying key metabolites and their interactions. For example, equol metabolized from soy products is known to have estrogenic activity.

Reactions:
* Daidzin => Daidzein. Daidzin + H2O <=> Daidzein + beta-D-Glucose (R13051, EC 3.2.1.21). Catalysed by beta-glucosidase: A5892_04460, A5892_16415, A5892_18580.
* Genistin => Genistein. Genistin + H2O <=> Genistein + beta-D-Glucose (R13052, EC 3.2.1.21). Catalysed by beta-glucosidase: A5892_04460, A5892_16415, A5892_18580.
* Isoquercitrin => Quercetin. Isoquercitrin + H2O <=> Quercetin + beta-D-Glucose (R13065, EC 3.2.1.21). Catalysed by beta-glucosidase: A5892_04460, A5892_16415, A5892_18580.
* Naringenin 7-O-beta-D-glucoside => Naringenin. Naringenin 7-O-beta-D-glucoside + H2O <=> Naringenin + beta-D-Glucose (R13081, EC 3.2.1.21). Catalysed by beta-glucosidase: A5892_04460, A5892_16415, A5892_18580.
